Ribosome - Nitratireductor kimnyeongensis
KEGG pathway nki03010
Organism: Nitratireductor kimnyeongensis (Prokaryotes > Bacteria > Alphaproteobacteria > Nitratireductor)
Genes are placed on KEGG's reference pathway by orthology. The organism may not use every step.
Only part of this genome's gene assignments is listed here.
Class: Genetic Information Processing > Translation

Genes
rplA (KW403_18010): large subunit ribosomal protein L1 [K02863]
rplJ (KW403_18005): large subunit ribosomal protein L10 [K02864]
rplK (KW403_18015): large subunit ribosomal protein L11 [K02867]
rplM (KW403_15895): large subunit ribosomal protein L13 [K02871]
rplN (KW403_17905): large subunit ribosomal protein L14 [K02874]
rplO (KW403_17860): large subunit ribosomal protein L15 [K02876]
rplP (KW403_17920): large subunit ribosomal protein L16 [K02878]
rplQ (KW403_17830): large subunit ribosomal protein L17 [K02879]
rplR (KW403_17875): large subunit ribosomal protein L18 [K02881]
rplS (KW403_06915): large subunit ribosomal protein L19 [K02884]
rplB (KW403_17940): large subunit ribosomal protein L2 [K02886]
rplT (KW403_08555): large subunit ribosomal protein L20 [K02887]
rplV (KW403_17930): large subunit ribosomal protein L22 [K02890]
rplX (KW403_17900): large subunit ribosomal protein L24 [K02895]
KW403_02765: 50S ribosomal protein L25/general stress protein Ctc [K02897]
rpmA (KW403_06555): large subunit ribosomal protein L27 [K02899]
rpmB (KW403_05150): large subunit ribosomal protein L28 [K02902]
rpmC (KW403_17915): large subunit ribosomal protein L29 [K02904]
rplC (KW403_17955): large subunit ribosomal protein L3 [K02906]
rpmD (KW403_17865): large subunit ribosomal protein L30 [K02907]
rpmE (KW403_05540): large subunit ribosomal protein L31 [K02909]
rpmF (KW403_05820): large subunit ribosomal protein L32 [K02911]
rpmG (KW403_00645): large subunit ribosomal protein L33 [K02913]
rpmH (KW403_12720): large subunit ribosomal protein L34 [K02914]
rpmI (KW403_08560): large subunit ribosomal protein L35 [K02916]
ykgO (KW403_07035): large subunit ribosomal protein L36 [K02919]
rplD (KW403_17950): large subunit ribosomal protein L4 [K02926]
rplE (KW403_17895): large subunit ribosomal protein L5 [K02931]
rplF (KW403_17880): large subunit ribosomal protein L6 [K02933]
rplL (KW403_18000): large subunit ribosomal protein L7/L12 [K02935]
rplI (KW403_15220): large subunit ribosomal protein L9 [K02939]
rpsA (KW403_08875): small subunit ribosomal protein S1 [K02945]
rpsJ (KW403_17960): small subunit ribosomal protein S10 [K02946]
rpsK (KW403_17840): small subunit ribosomal protein S11 [K02948]
rpsL (KW403_17980): small subunit ribosomal protein S12 [K02950]
rpsM (KW403_17845): small subunit ribosomal protein S13 [K02952]
rpsN (KW403_17890): small subunit ribosomal protein S14 [K02954]
rpsO (KW403_09670): small subunit ribosomal protein S15 [K02956]
rpsP (KW403_08025): small subunit ribosomal protein S16 [K02959]
rpsQ (KW403_17910): small subunit ribosomal protein S17 [K02961]
rpsR (KW403_15225): small subunit ribosomal protein S18 [K02963]
rpsS (KW403_17935): small subunit ribosomal protein S19 [K02965]
rpsB (KW403_17010): small subunit ribosomal protein S2 [K02967]
rpsT (KW403_09735): small subunit ribosomal protein S20 [K02968]
rpsU (KW403_04040): small subunit ribosomal protein S21 [K02970]
rpsU (KW403_09945): small subunit ribosomal protein S21 [K02970]
rpsC (KW403_17925): small subunit ribosomal protein S3 [K02982]
rpsD (KW403_16255): small subunit ribosomal protein S4 [K02986]
rpsE (KW403_17870): small subunit ribosomal protein S5 [K02988]
rpsF (KW403_15230): small subunit ribosomal protein S6 [K02990]
rpsG (KW403_17975): small subunit ribosomal protein S7 [K02992]
rpsH (KW403_17885): small subunit ribosomal protein S8 [K02994]
rpsI (KW403_15890): small subunit ribosomal protein S9 [K02996]
